# Purine metabolism - Desulfomicrobium baculatum
KEGG pathway dba00230
Organism: Desulfomicrobium baculatum (Prokaryotes > Bacteria > Thermodesulfobacteriota > Desulfomicrobium)
Genes are placed on KEGG's reference pathway by orthology. The organism may not use every step.
Class: Metabolism > Nucleotide metabolism

De novo purine biosynthesis, PRPP + glutamine => IMP (module M00048, complete in this genome):
1) 5-Phospho-alpha-D-ribose 1-diphosphate + L-Glutamine => 5-Phosphoribosylamine. 5-Phosphoribosylamine + Diphosphate + L-Glutamate <=> L-Glutamine + 5-Phospho-alpha-D-ribose 1-diphosphate + H2O (R01072, EC 2.4.2.14). Catalysed by amidophosphoribosyltransferase: Dbac_3212.
2) 5-Phosphoribosylamine => 5'-Phosphoribosylglycinamide. ATP + 5-Phosphoribosylamine + Glycine <=> ADP + Orthophosphate + 5'-Phosphoribosylglycinamide (R04144, EC 6.3.4.13). Catalysed by phosphoribosylamine---glycine ligase: Dbac_0266.
3) 5'-Phosphoribosylglycinamide => 5'-Phosphoribosyl-N-formylglycinamide. 10-Formyltetrahydrofolate + 5'-Phosphoribosylglycinamide <=> Tetrahydrofolate + 5'-Phosphoribosyl-N-formylglycinamide (R04325, EC 2.1.2.2). Catalysed by phosphoribosylglycinamide formyltransferase 1: Dbac_2448. Alternatively: Formate + ATP + 5'-Phosphoribosylglycinamide <=> ADP + Orthophosphate + 5'-Phosphoribosyl-N-formylglycinamide (R06974, EC 6.3.1.21). Catalysed by phosphoribosylglycinamide formyltransferase 2: Dbac_1966.
4) 5'-Phosphoribosyl-N-formylglycinamide => 2-(Formamido)-N1-(5'-phosphoribosyl)acetamidine. ATP + 5'-Phosphoribosyl-N-formylglycinamide + L-Glutamine + H2O <=> ADP + Orthophosphate + 2-(Formamido)-N1-(5'-phosphoribosyl)acetamidine + L-Glutamate (R04463, EC 6.3.5.3). Catalysed by phosphoribosylformylglycinamidine synthase subunit PurQ / glutaminase: Dbac_0157; phosphoribosylformylglycinamidine synthase subunit PurSL: Dbac_3013.
5) 2-(Formamido)-N1-(5'-phosphoribosyl)acetamidine => Aminoimidazole ribotide. ATP + 2-(Formamido)-N1-(5'-phosphoribosyl)acetamidine <=> ADP + Orthophosphate + Aminoimidazole ribotide (R04208, EC 6.3.3.1). Catalysed by phosphoribosylformylglycinamidine cyclo-ligase: Dbac_0046.
6) Aminoimidazole ribotide => 5-Carboxyamino-1-(5-phospho-D-ribosyl)imidazole. ATP + Aminoimidazole ribotide + HCO3- <=> ADP + Orthophosphate + 5-Carboxyamino-1-(5-phospho-D-ribosyl)imidazole (R07404, EC 6.3.4.18). Catalysed by 5-(carboxyamino)imidazole ribonucleotide synthase: Dbac_3083.
7) 5-Carboxyamino-1-(5-phospho-D-ribosyl)imidazole <=> 1-(5-Phospho-D-ribosyl)-5-amino-4-imidazolecarboxylate (R07405, EC 5.4.99.18). Catalysed by 5-(carboxyamino)imidazole ribonucleotide mutase: Dbac_0265, Dbac_3084.
8) 1-(5-Phospho-D-ribosyl)-5-amino-4-imidazolecarboxylate <=> 1-(5'-Phosphoribosyl)-5-amino-4-(N-succinocarboxamide)-imidazole. ATP + 1-(5-Phospho-D-ribosyl)-5-amino-4-imidazolecarboxylate + L-Aspartate <=> ADP + Orthophosphate + 1-(5'-Phosphoribosyl)-5-amino-4-(N-succinocarboxamide)-imidazole (R04591, EC 6.3.2.6). Catalysed by phosphoribosylaminoimidazole-succinocarboxamide synthase: Dbac_0308.
9) 1-(5'-Phosphoribosyl)-5-amino-4-(N-succinocarboxamide)-imidazole <=> 1-(5'-Phosphoribosyl)-5-amino-4-imidazolecarboxamide. 1-(5'-Phosphoribosyl)-5-amino-4-(N-succinocarboxamide)-imidazole <=> Fumarate + 1-(5'-Phosphoribosyl)-5-amino-4-imidazolecarboxamide (R04559, EC 4.3.2.2). Catalysed by adenylosuccinate lyase: Dbac_3102.
10) 1-(5'-Phosphoribosyl)-5-amino-4-imidazolecarboxamide => 1-(5'-Phosphoribosyl)-5-formamido-4-imidazolecarboxamide. 10-Formyltetrahydrofolate + 1-(5'-Phosphoribosyl)-5-amino-4-imidazolecarboxamide <=> Tetrahydrofolate + 1-(5'-Phosphoribosyl)-5-formamido-4-imidazolecarboxamide (R04560, EC 2.1.2.3). Catalysed by phosphoribosylaminoimidazolecarboxamide formyltransferase / IMP cyclohydrolase: Dbac_3020.
11) 1-(5'-Phosphoribosyl)-5-formamido-4-imidazolecarboxamide <=> IMP. IMP + H2O <=> 1-(5'-Phosphoribosyl)-5-formamido-4-imidazolecarboxamide (R01127, EC 3.5.4.10). Catalysed by phosphoribosylaminoimidazolecarboxamide formyltransferase / IMP cyclohydrolase: Dbac_3020.

Guanine ribonucleotide biosynthesis, IMP => GDP,GTP (module M00050, complete in this genome):
1) IMP => Xanthosine 5'-phosphate. IMP + NAD+ + H2O <=> Xanthosine 5'-phosphate + NADH + H+ (R01130, EC 1.1.1.205). Catalysed by IMP dehydrogenase: Dbac_2497.
2) Xanthosine 5'-phosphate => GMP. ATP + Xanthosine 5'-phosphate + Ammonia <=> AMP + Diphosphate + GMP (R01230, EC 6.3.5.2). Catalysed by GMP synthase (glutamine-hydrolysing): Dbac_2496. Alternatively: ATP + Xanthosine 5'-phosphate + L-Glutamine + H2O <=> AMP + Diphosphate + GMP + L-Glutamate (R01231, EC 6.3.5.2). Catalysed by GMP synthase (glutamine-hydrolysing): Dbac_2496.
3) GMP <=> GDP. ATP + GMP <=> ADP + GDP (R00332, EC 2.7.4.8). Catalysed by guanylate kinase: Dbac_2902.
4) GDP <=> GTP. ATP + GDP <=> ADP + GTP (R00330, EC 2.7.4.6). Catalysed by nucleoside-diphosphate kinase: Dbac_2890.

Adenine ribonucleotide biosynthesis, IMP => ADP,ATP (module M00049, complete in this genome):
1) IMP => N6-(1,2-Dicarboxyethyl)-AMP. GTP + IMP + L-Aspartate <=> GDP + Orthophosphate + N6-(1,2-Dicarboxyethyl)-AMP (R01135, EC 6.3.4.4). Catalysed by adenylosuccinate synthase: Dbac_3019.
2) N6-(1,2-Dicarboxyethyl)-AMP => AMP. N6-(1,2-Dicarboxyethyl)-AMP <=> Fumarate + AMP (R01083, EC 4.3.2.2). Catalysed by adenylosuccinate lyase: Dbac_3102.
3) AMP <=> ADP. ATP + AMP <=> 2 ADP (R00127, EC 2.7.4.3). Catalysed by adenylate kinase: Dbac_0784.
4) ADP <=> ATP. ATP + NDP <=> ADP + Nucleoside triphosphate (R00331, EC 2.7.4.6). Catalysed by nucleoside-diphosphate kinase: Dbac_2890.

Deoxyribonucleotide biosynthesis, ADP/GDP/CDP/UDP => dATP/dGTP/dCTP/dUTP (module M00053, partly present):
1) ADP => dADP. dADP + Thioredoxin disulfide + H2O <=> Thioredoxin + ADP (R02017, EC 1.17.4.1). Catalysed by ribonucleoside-diphosphate reductase alpha chain: Dbac_3117.
2) dADP <=> dATP. ATP + dADP <=> ADP + dATP (R01137, EC 2.7.4.6). Catalysed by nucleoside-diphosphate kinase: Dbac_2890.
3) New starting compound: GDP => dGDP. dGDP + Thioredoxin disulfide + H2O <=> GDP + Thioredoxin (R02019, EC 1.17.4.1). Catalysed by ribonucleoside-diphosphate reductase alpha chain: Dbac_3117.
4) dGDP <=> dGTP. ATP + dGDP <=> ADP + dGTP (R01857, EC 2.7.4.6). Catalysed by nucleoside-diphosphate kinase: Dbac_2890.
5) New starting compound: CDP => dCDP. dCDP + Thioredoxin disulfide + H2O <=> Thioredoxin + CDP (R02024, EC 1.17.4.1). Catalysed by ribonucleoside-diphosphate reductase alpha chain: Dbac_3117.
6) dCDP => dCTP. ATP + dCDP <=> ADP + dCTP (R02326, EC 2.7.4.6). Catalysed by nucleoside-diphosphate kinase: Dbac_2890.
7) New starting compound: UDP => dUDP. dUDP + Thioredoxin disulfide + H2O <=> Thioredoxin + UDP (R02018, EC 1.17.4.1). Catalysed by ribonucleoside-diphosphate reductase alpha chain: Dbac_3117.
8) dUDP => dUTP. ATP + dUDP <=> ADP + dUTP (R02331, EC 2.7.4.6). Catalysed by nucleoside-diphosphate kinase: Dbac_2890.

Adenine ribonucleotide degradation, AMP => Urate (module M00958, partly present):
1) AMP => IMP. Reaction R00181. No gene is listed for this step.
2) IMP => Inosine. IMP + H2O <=> Inosine + Orthophosphate (R01126, EC 3.1.3.5). Catalysed by 5'/3'-nucleotidase: Dbac_0091; 5'-nucleotidase / UDP-sugar diphosphatase: Dbac_1176, Dbac_0558.
3) From the substrate of step 1: AMP => Adenosine. AMP + H2O <=> Adenosine + Orthophosphate (R00183, EC 3.1.3.5). Catalysed by 5'/3'-nucleotidase: Dbac_0091; 5'-nucleotidase / UDP-sugar diphosphatase: Dbac_1176, Dbac_0558.
4) Adenosine => Inosine. Adenosine + H2O <=> Inosine + Ammonia (R01560, EC 3.5.4.4). Catalysed by purine-nucleoside/S-methyl-5'-thioadenosine phosphorylase / adenosine deaminase: Dbac_0693.
5) Inosine <=> Hypoxanthine. Inosine + Orthophosphate <=> Hypoxanthine + alpha-D-Ribose 1-phosphate (R01863, EC 2.4.2.1). Catalysed by purine-nucleoside phosphorylase: Dbac_0320; purine-nucleoside/S-methyl-5'-thioadenosine phosphorylase / adenosine deaminase: Dbac_0693; purine/pyrimidine-nucleoside phosphorylase: Dbac_0761.
6) Hypoxanthine => Xanthine. Reaction R01768 or R01769. No gene is listed for this step.
7) Xanthine => Urate. Reaction R02103 or R02107. No gene is listed for this step.

Guanine ribonucleotide degradation, GMP => Urate (module M00959, partly present):
1) GMP => Guanosine. GMP + H2O <=> Guanosine + Orthophosphate (R01227, EC 3.1.3.5). Catalysed by 5'/3'-nucleotidase: Dbac_0091; 5'-nucleotidase / UDP-sugar diphosphatase: Dbac_1176, Dbac_0558.
2) Guanosine <=> Guanine. Guanosine + Orthophosphate <=> Guanine + alpha-D-Ribose 1-phosphate (R02147, EC 2.4.2.1). Catalysed by purine-nucleoside phosphorylase: Dbac_0320; purine-nucleoside/S-methyl-5'-thioadenosine phosphorylase / adenosine deaminase: Dbac_0693; purine/pyrimidine-nucleoside phosphorylase: Dbac_0761.
3) Guanine => Xanthine. Reaction R01676. No gene is listed for this step.
4) Xanthine => Urate. Reaction R02103 or R02107. No gene is listed for this step.

Further reactions:
D-Ribose 5-phosphate => 5-Phospho-alpha-D-ribose 1-diphosphate. ATP + D-Ribose 5-phosphate <=> AMP + 5-Phospho-alpha-D-ribose 1-diphosphate (R01049, EC 2.7.6.1). Catalysed by ribose-phosphate pyrophosphokinase: Dbac_0673.
Adenine => Hypoxanthine. Adenine + H2O <=> Hypoxanthine + Ammonia (R01244, EC 3.5.4.2). Catalysed by adenine deaminase: Dbac_1063.
Hypoxanthine => IMP. IMP + Diphosphate <=> Hypoxanthine + 5-Phospho-alpha-D-ribose 1-diphosphate (R01132, EC 2.4.2.8). Catalysed by hypoxanthine phosphoribosyltransferase: Dbac_1856.
Adenine <=> Deoxyadenosine. Deoxyadenosine + Orthophosphate <=> Adenine + 2-Deoxy-D-ribose 1-phosphate (R02557, EC 2.4.2.1). Catalysed by purine-nucleoside phosphorylase: Dbac_0320.
dAMP <=> dADP. ATP + dAMP <=> ADP + dADP (R01547, EC 2.7.4.3). Catalysed by adenylate kinase: Dbac_0784.
dAMP <=> Deoxyadenosine. dAMP + H2O <=> Deoxyadenosine + Orthophosphate (R02088, EC 3.1.3.5). Catalysed by 5'/3'-nucleotidase: Dbac_0091; 5'-nucleotidase / UDP-sugar diphosphatase: Dbac_1176, Dbac_0558.
Deoxyinosine <=> Hypoxanthine. Deoxyinosine + Orthophosphate <=> Hypoxanthine + 2-Deoxy-D-ribose 1-phosphate (R02748, EC 2.4.2.1). Catalysed by purine-nucleoside phosphorylase: Dbac_0320.
Adenosine <=> Adenine. Adenosine + Orthophosphate <=> Adenine + alpha-D-Ribose 1-phosphate (R01561, EC 2.4.2.1). Catalysed by purine-nucleoside phosphorylase: Dbac_0320; purine-nucleoside/S-methyl-5'-thioadenosine phosphorylase / adenosine deaminase: Dbac_0693; purine/pyrimidine-nucleoside phosphorylase: Dbac_0761.
Xanthine => Xanthosine 5'-phosphate. Xanthosine 5'-phosphate + Diphosphate <=> Xanthine + 5-Phospho-alpha-D-ribose 1-diphosphate (R02142, EC 2.4.2.22, 2.4.2.8). Catalysed by hypoxanthine phosphoribosyltransferase: Dbac_1856; xanthine phosphoribosyltransferase: Dbac_3234.
Xanthosine 5'-phosphate => Xanthosine. Xanthosine 5'-phosphate + H2O <=> Xanthosine + Orthophosphate (R02719, EC 3.1.3.5). Catalysed by 5'/3'-nucleotidase: Dbac_0091; 5'-nucleotidase / UDP-sugar diphosphatase: Dbac_1176, Dbac_0558.
Xanthosine <=> Xanthine. Xanthosine + Orthophosphate <=> Xanthine + alpha-D-Ribose 1-phosphate (R02297, EC 2.4.2.1). Catalysed by purine-nucleoside phosphorylase: Dbac_0320; purine/pyrimidine-nucleoside phosphorylase: Dbac_0761.
Carbamoyl phosphate => HCO3- + Ammonia. ATP + Ammonia + HCO3- <=> ADP + Carbamoyl phosphate + H2O (R00150, EC 2.7.2.2). Catalysed by carbamate kinase: Dbac_2177.
ADP => P1,P4-Bis(5'-adenosyl)tetraphosphate. ADP + ATP <=> Orthophosphate + P1,P4-Bis(5'-adenosyl)tetraphosphate (R00126, EC 2.7.7.53). Catalysed by ATP adenylyltransferase: Dbac_1462.
ATP => AMP. ATP + H2O <=> AMP + Diphosphate (R00087, EC 3.6.1.9). Catalysed by nucleoside triphosphate diphosphatase: Dbac_0509.
ATP => 3',5'-Cyclic AMP. ATP <=> 3',5'-Cyclic AMP + Diphosphate (R00089, EC 4.6.1.1). Catalysed by adenylate cyclase: Dbac_0632; adenylate cyclase, class 2: Dbac_1617.
ATP => dATP. ATP + Formate <=> dATP + CO2 + H2O (R11634, EC 1.1.98.6). Catalysed by ribonucleoside-triphosphate reductase (formate): Dbac_3397.
Guanine => GMP. GMP + Diphosphate <=> Guanine + 5-Phospho-alpha-D-ribose 1-diphosphate (R01229, EC 2.4.2.22, 2.4.2.8). Catalysed by hypoxanthine phosphoribosyltransferase: Dbac_1856; xanthine phosphoribosyltransferase: Dbac_3234.
dGTP => dGMP. dGTP + H2O <=> dGMP + Diphosphate (R01855, EC 3.6.1.-). Catalysed by XTP/dITP diphosphohydrolase: Dbac_2834.
dGMP <=> Deoxyguanosine. dGMP + H2O <=> Deoxyguanosine + Orthophosphate (R01968, EC 3.1.3.5). Catalysed by 5'/3'-nucleotidase: Dbac_0091; 5'-nucleotidase / UDP-sugar diphosphatase: Dbac_1176, Dbac_0558.
dGMP <=> dGDP. ATP + dGMP <=> ADP + dGDP (R02090, EC 2.7.4.8). Catalysed by guanylate kinase: Dbac_2902.
N6-Succino-2-amino-2'-deoxyadenylate => dZMP. N6-Succino-2-amino-2'-deoxyadenylate <=> dZMP + Fumarate (R12851, EC 4.3.2.2). Catalysed by adenylosuccinate lyase: Dbac_3102.
dZMP => dZDP. dZMP + ATP <=> dZDP + ADP (R12852, EC 2.7.4.8). Catalysed by guanylate kinase: Dbac_2902.
dZDP => dZTP. dZDP + ATP <=> dZTP + ADP (R12853, EC 2.7.4.6). Catalysed by nucleoside-diphosphate kinase: Dbac_2890.
Deoxyguanosine <=> Guanine. Deoxyguanosine + Orthophosphate <=> Guanine + 2-Deoxy-D-ribose 1-phosphate (R01969, EC 2.4.2.1). Catalysed by purine-nucleoside phosphorylase: Dbac_0320.
GTP => GMP. GTP + H2O <=> GMP + Diphosphate (R00426, EC 3.6.1.9). Catalysed by nucleoside triphosphate diphosphatase: Dbac_0509.
GTP => Guanosine 3'-diphosphate 5'-triphosphate. ATP + GTP <=> AMP + Guanosine 3'-diphosphate 5'-triphosphate (R00429, EC 2.7.6.5). Catalysed by GTP diphosphokinase / guanosine-3',5'-bis(diphosphate) 3'-diphosphatase: Dbac_0431; GTP pyrophosphokinase: Dbac_0452.
Guanosine 3',5'-bis(diphosphate) <=> GDP. Guanosine 3',5'-bis(diphosphate) + H2O <=> GDP + Diphosphate (R00336, EC 3.1.7.2). Catalysed by GTP diphosphokinase / guanosine-3',5'-bis(diphosphate) 3'-diphosphatase: Dbac_0431.
GTP => 3',5'-Cyclic GMP. GTP <=> 3',5'-Cyclic GMP + Diphosphate (R00434, EC 4.6.1.1). Catalysed by adenylate cyclase: Dbac_0632; adenylate cyclase, class 2: Dbac_1617.
GTP => dGTP. GTP + Formate <=> dGTP + CO2 + H2O (R11633, EC 1.1.98.6). Catalysed by ribonucleoside-triphosphate reductase (formate): Dbac_3397.
ITP => IDP. ITP + H2O <=> IDP + Orthophosphate (R00719, EC 3.6.1.73). Catalysed by inosine/xanthosine triphosphatase: Dbac_0541.
IDP <=> ITP. ATP + IDP <=> ADP + ITP (R00722, EC 2.7.4.6). Catalysed by nucleoside-diphosphate kinase: Dbac_2890.
ITP => IMP. ITP + H2O <=> IMP + Diphosphate (R00720, EC 3.6.1.66). Catalysed by XTP/dITP diphosphohydrolase: Dbac_2834; nucleoside triphosphate diphosphatase: Dbac_0509.
alpha-D-Ribose 1-phosphate <=> D-Ribose 5-phosphate (R01057, EC 5.4.2.2, 5.4.2.7). Catalysed by phosphoglucomutase: Dbac_0755; phosphopentomutase: Dbac_0641.
XTP => Xanthosine 5'-phosphate. XTP + H2O <=> Xanthosine 5'-phosphate + Diphosphate (R02720, EC 3.6.1.66). Catalysed by XTP/dITP diphosphohydrolase: Dbac_2834.
dIDP <=> dITP. ATP + dIDP <=> ADP + dITP (R03530, EC 2.7.4.6). Catalysed by nucleoside-diphosphate kinase: Dbac_2890.
dITP => 2'-Deoxyinosine 5'-phosphate. dITP + H2O <=> 2'-Deoxyinosine 5'-phosphate + Diphosphate (R03531, EC 3.6.1.66). Catalysed by XTP/dITP diphosphohydrolase: Dbac_2834.
2',3'-Cyclic AMP => 3'-AMP. 2',3'-Cyclic AMP + H2O <=> 3'-AMP (R03537, EC 3.1.4.16). Catalysed by 2',3'-cyclic-nucleotide 2'-phosphodiesterase: Dbac_3372.
3'-AMP => Adenosine. 3'-AMP + H2O <=> Adenosine + Orthophosphate (R01562, EC 3.1.3.6). Catalysed by 5'/3'-nucleotidase: Dbac_0091.
2',3'-Cyclic GMP => Guanosine 3'-phosphate. 2',3'-Cyclic GMP + H2O <=> Guanosine 3'-phosphate (R05135, EC 3.1.4.16). Catalysed by 2',3'-cyclic-nucleotide 2'-phosphodiesterase: Dbac_3372.
Guanosine 3'-phosphate => Guanosine. Guanosine 3'-phosphate + H2O <=> Guanosine + Orthophosphate (R02148, EC 3.1.3.6). Catalysed by 5'/3'-nucleotidase: Dbac_0091.
Sulfate => Adenylyl sulfate. ATP + Sulfate <=> Diphosphate + Adenylyl sulfate (R00529, EC 2.7.7.4). Catalysed by sulfate adenylyltransferase: Dbac_3196.
Adenylyl sulfate => P1,P4-Bis(5'-adenosyl)tetraphosphate. Adenylyl sulfate + ATP <=> Sulfate + P1,P4-Bis(5'-adenosyl)tetraphosphate (R01618, EC 2.7.7.53). Catalysed by ATP adenylyltransferase: Dbac_1462.

Compounds on the reference map, across all species:
ATP; ADP; CO2; Ammonia; AMP; GDP; Glycine; DNA; GTP; RNA; Glyoxylate; 3'-Phosphoadenylyl sulfate; Adenosine 3',5'-bisphosphate; Sulfate; L-Glutamine; ITP; Urea; IDP; D-Ribose 5-phosphate; 5-Phospho-alpha-D-ribose 1-diphosphate; IMP; dATP; GMP; Adenine; Carbamoyl phosphate; dADP; Oxalate; Adenosine; Adenylyl sulfate; Guanine; Hypoxanthine; dGTP; HCO3-; Inosine; ADP-ribose; Deoxyguanosine; dAMP; dGDP; dGMP; Urate; Xanthine; Guanosine; Allantoate; Deoxyadenosine; 3',5'-Cyclic AMP; (S)-Ureidoglycolate; alpha-D-Ribose 1-phosphate; Xanthosine 5'-phosphate; XTP; Oxalureate; 3',5'-Cyclic GMP; Guanosine 3',5'-bis(diphosphate); P1,P4-Bis(5'-adenosyl)tetraphosphate; P1,P4-Bis(5'-guanosyl) tetraphosphate; dIDP; dITP; 3'-AMP; Oxamate; Xanthosine; (S)-Ureidoglycine; (R)(-)-Allantoin; (S)-Allantoin; 2',3'-Cyclic AMP; N-Formiminoglycine; 5-Phosphoribosylamine; Aminoimidazole ribotide; Adenosine tetraphosphate; Inosine 5'-tetraphosphate; N6-(1,2-Dicarboxyethyl)-AMP; 5'-Phosphoribosylglycinamide; 5-Amino-4-imidazolecarboxyamide; 5'-Phosphoribosyl-N-formylglycinamide; P1,P4-Bis(5'-xanthosyl) tetraphosphate; Guanosine 3'-diphosphate 5'-triphosphate; 2-(Formamido)-N1-(5'-phosphoribosyl)acetamidine; 1-(5'-Phosphoribosyl)-5-amino-4-imidazolecarboxamide; 1-(5'-Phosphoribosyl)-5-formamido-4-imidazolecarboxamide; 1-(5-Phospho-D-ribosyl)-5-amino-4-imidazolecarboxylate; 1-(5'-Phosphoribosyl)-5-amino-4-(N-succinocarboxamide)-imidazole; 5-Aminoimidazole; Deoxyinosine; Urate-3-ribonucleoside; 5-Ureido-4-imidazole carboxylate; 5-Amino-4-imidazole carboxylate; Acetyl adenylate; Guanosine 3'-phosphate; 2',3'-Cyclic GMP; Imidazolone; 2'-Deoxyinosine 5'-phosphate; P1,P3-Bis(5'-adenosyl) triphosphate; 5'-Benzoylphosphoadenosine; 5'-Butyrylphosphoinosine; 5-Hydroxyisourate; 5-Hydroxy-2-oxo-4-ureido-2,5-dihydro-1H-imidazole-5-carboxylate; 5-Carboxyamino-1-(5-phospho-D-ribosyl)imidazole; N6-Succino-2-amino-2'-deoxyadenylate; dZMP; dZDP; dZTP; 8-Hydroxyadenine; 2,8-Dihydroxyadenine

Modules complete in this genome:
De novo purine biosynthesis, PRPP + glutamine => IMP (M00048)
Adenine ribonucleotide biosynthesis, IMP => ADP,ATP (M00049)
Guanine ribonucleotide biosynthesis, IMP => GDP,GTP (M00050)
PRPP biosynthesis, ribose-5P => PRPP (M00005)

Related pathways:
Pentose phosphate pathway; Arginine biosynthesis; Alanine, aspartate and glutamate metabolism; Glycine, serine and threonine metabolism; Histidine metabolism; Glyoxylate and dicarboxylate metabolism; Thiamine metabolism; Riboflavin metabolism; Folate biosynthesis
